Fatty acid biosynthesis in Halanaerobium praevalens DSM 2228

Class: Lipid metabolism. Proteins placed by automatic annotation (unreviewed entries).

Member: beta-ketoacyl-[acyl-carrier-protein] synthase III (EC 2.3.1.180); branched-chain beta-ketoacyl-[acyl-carrier-protein] synthase (EC 2.3.1.300). Genes: fabH (Hprae_1255, E3DMI4)
  malonyl-[ACP] + acetyl-CoA + H(+) = 3-oxobutanoyl-[ACP] + CO2 + CoA [RHEA:12080]
  2-methylpropanoyl-CoA + malonyl-[ACP] + H(+) = 4-methyl-3-oxopentanoyl-[ACP] + CO2 + CoA [RHEA:42268]
  3-methylbutanoyl-CoA + malonyl-[ACP] + H(+) = 5-methyl-3-oxohexanoyl-[ACP] + CO2 + CoA [RHEA:42272]
  (2S)-2-methylbutanoyl-CoA + malonyl-[ACP] + H(+) = (4S)-4-methyl-3-oxohexanoyl-[ACP] + CO2 + CoA [RHEA:42276]
Member: 3-oxoacyl-[acyl-carrier-protein] reductase (EC 1.1.1.100). Genes: Hprae_0778 (E3DQV7)
  a (3R)-hydroxyacyl-[ACP] + NADP(+) = a 3-oxoacyl-[ACP] + NADPH + H(+) [RHEA:17397]
Member: beta-ketoacyl-[acyl-carrier-protein] synthase I (EC 2.3.1.41); beta-ketoacyl-[acyl-carrier-protein] synthase II (EC 2.3.1.179). Genes: Hprae_1253 (E3DMI2)
  a fatty acyl-[ACP] + malonyl-[ACP] + H(+) = a 3-oxoacyl-[ACP] + holo-[ACP] + CO2 [RHEA:22836]
  (9Z)-hexadecenoyl-[ACP] + malonyl-[ACP] + H(+) = 3-oxo-(11Z)-octadecenoyl-[ACP] + holo-[ACP] + CO2 [RHEA:55040]
Other members. Genes: acpP (Hprae_0779, E3DQV8)
